# Solute transport > carrier-mediated transport > APC superfamily > NCS-1 family > nucleobase cation transporter (PLUTO)

Organism: Solanum tuberosum
Source: MapMan bin assignment (PLAZA 5.0)

Genes assigned to this bin (1):
- PGSC0003DMG400003879

Identifier: 24.2.3.2.1
Parent bin: Solute transport > carrier-mediated transport > APC superfamily > NCS-1 family
